Riboflavin biosynthesis in Pseudogulbenkiania subflava DSM 22618

Class: Cofactor biosynthesis. Proteins placed by automatic annotation (unreviewed entries).

Sub-pathway: 2-hydroxy-3-oxobutyl phosphate from D-ribulose 5-phosphate
Step 1 of 1: 3,4-dihydroxy-2-butanone-4-phosphate synthase (EC 4.1.99.12). Genes: ribB (SAMN02745746_01313, A0A1Y6BNT8), ribB (SAMN02745746_03744, A0A1Y6C916)
  D-ribulose 5-phosphate = (2S)-2-hydroxy-3-oxobutyl phosphate + formate + H(+) [RHEA:18457]

Sub-pathway: 5-amino-6-(D-ribitylamino)uracil from GTP
Step 1 of 4: GTP cyclohydrolase II (EC 3.5.4.25). Genes: ribA (SAMN02745746_03443, A0A1Y6C771)
  GTP + 4 H2O = 2,5-diamino-6-hydroxy-4-(5-phosphoribosylamino)-pyrimidine + formate + 2 phosphate + 3 H(+) [RHEA:23704]
Step 2 of 4: diaminohydroxyphosphoribosylaminopyrimidine deaminase (EC 3.5.4.26); 5-amino-6-(5-phosphoribosylamino)uracil reductase (EC 1.1.1.193). Genes: SAMN02745746_01469 (A0A1Y6BJV2)
  2,5-diamino-6-hydroxy-4-(5-phosphoribosylamino)-pyrimidine + H2O + H(+) = 5-amino-6-(5-phospho-D-ribosylamino)uracil + NH4(+) [RHEA:21868]
  5-amino-6-(5-phospho-D-ribitylamino)uracil + NADP(+) = 5-amino-6-(5-phospho-D-ribosylamino)uracil + NADPH + H(+) [RHEA:17845]

Sub-pathway: riboflavin from 2-hydroxy-3-oxobutyl phosphate and 5-amino-6-(D-ribitylamino)uracil
Step 1 of 2: 6,7-dimethyl-8-ribityllumazine synthase (EC 2.5.1.78). Genes: ribH (SAMN02745746_01314, A0A1Y6BGY9)
  (2S)-2-hydroxy-3-oxobutyl phosphate + 5-amino-6-(D-ribitylamino)uracil = 6,7-dimethyl-8-(1-D-ribityl)lumazine + phosphate + 2 H2O + H(+) [RHEA:26152]
